Carbon fixation in photosynthetic organisms - Providencia manganoxydans
KEGG pathway pmag00710
Organism: Providencia manganoxydans (Prokaryotes > Bacteria > Enterobacteria > Providencia)
Derived from the reference map by orthology, which does not show that the pathway is active here.
Only part of this genome's gene assignments is listed here.
Class: Metabolism > Energy metabolism

[CAM (Crassulacean acid metabolism), dark (module M00168, complete in this genome)]
(1) Phosphoenolpyruvate + CO2 => Oxaloacetate. Orthophosphate + Oxaloacetate <=> H2O + Phosphoenolpyruvate + CO2 (R00345, EC 4.1.1.31). Catalysed by phosphoenolpyruvate carboxylase: ppc (JI723_19200).
(2) Oxaloacetate => (S)-Malate. (S)-Malate + NAD+ <=> Oxaloacetate + NADH + H+ (R00342, EC 1.1.1.37). Catalysed by malate dehydrogenase: mdh (JI723_18225).

[Reductive pentose phosphate cycle (Calvin cycle) (module M00165, partly present)]
(1) CO2 + D-Ribulose 1,5-bisphosphate => 3-Phospho-D-glycerate. Reaction R00024.
(2) 3-Phospho-D-glycerate => 3-Phospho-D-glyceroyl phosphate. ATP + 3-Phospho-D-glycerate <=> ADP + 3-Phospho-D-glyceroyl phosphate (R01512, EC 2.7.2.3). Catalysed by phosphoglycerate kinase: pgk (JI723_04220).
(3) 3-Phospho-D-glyceroyl phosphate => D-Glyceraldehyde 3-phosphate. D-Glyceraldehyde 3-phosphate + Orthophosphate + NAD+ <=> 3-Phospho-D-glyceroyl phosphate + NADH + H+ (R01061, EC 1.2.1.12). Catalysed by glyceraldehyde 3-phosphate dehydrogenase (phosphorylating): gapA (JI723_09600).
(4) D-Glyceraldehyde 3-phosphate <=> Glycerone phosphate (R01015, EC 5.3.1.1). Catalysed by triosephosphate isomerase (TIM): tpiA (JI723_19305).
(5) D-Glyceraldehyde 3-phosphate + Glycerone phosphate => D-Fructose 1,6-bisphosphate. D-Fructose 1,6-bisphosphate <=> Glycerone phosphate + D-Glyceraldehyde 3-phosphate (R01068, EC 4.1.2.13). Catalysed by fructose-bisphosphate aldolase, class II: fbaA (JI723_04225); fructose-bisphosphate aldolase, class I: fbaB (JI723_09115).
(6) D-Fructose 1,6-bisphosphate => D-Fructose 6-phosphate. D-Fructose 1,6-bisphosphate + H2O <=> D-Fructose 6-phosphate + Orthophosphate (R00762, EC 3.1.3.11). Catalysed by fructose-1,6-bisphosphatase II: glpX (JI723_12420); fructose-1,6-bisphosphatase I: fbp (JI723_18240).
(7) D-Fructose 6-phosphate + D-Glyceraldehyde 3-phosphate <=> D-Erythrose 4-phosphate + D-Xylulose 5-phosphate (R01067, EC 2.2.1.1). Catalysed by transketolase: tkt (JI723_04210).
(8) D-Erythrose 4-phosphate + Glycerone phosphate => Sedoheptulose 1,7-bisphosphate. Sedoheptulose 1,7-bisphosphate <=> Glycerone phosphate + D-Erythrose 4-phosphate (R01829, EC 4.1.2.13). Catalysed by fructose-bisphosphate aldolase, class II: fbaA; fructose-bisphosphate aldolase, class I: fbaB.
(9) From the product of step 7: D-Erythrose 4-phosphate + D-Fructose 6-phosphate => Sedoheptulose 7-phosphate + D-Glyceraldehyde 3-phosphate. Sedoheptulose 7-phosphate + D-Glyceraldehyde 3-phosphate <=> D-Erythrose 4-phosphate + D-Fructose 6-phosphate (R08575, EC 2.2.1.2). Catalysed by transaldolase: tal (JI723_03580).
(10) From the product of step 8: Sedoheptulose 1,7-bisphosphate => Sedoheptulose 7-phosphate. Reaction R01845.
(11) Sedoheptulose 7-phosphate + D-Glyceraldehyde 3-phosphate <=> D-Ribose 5-phosphate + D-Xylulose 5-phosphate (R01641, EC 2.2.1.1). Catalysed by transketolase: tkt.
(12) D-Ribose 5-phosphate <=> D-Ribulose 5-phosphate (R01056, EC 5.3.1.6). Catalysed by ribose 5-phosphate isomerase A: rpiA (JI723_06485).
(13) From the product of step 11: D-Xylulose 5-phosphate => D-Ribulose 5-phosphate. D-Ribulose 5-phosphate <=> D-Xylulose 5-phosphate (R01529, EC 5.1.3.1). Catalysed by ribulose-phosphate 3-epimerase: JI723_00390.
(14) D-Ribulose 5-phosphate => D-Ribulose 1,5-bisphosphate. Reaction R01523.

[Further reactions]
* Oxaloacetate => Phosphoenolpyruvate. ATP + Oxaloacetate <=> ADP + Phosphoenolpyruvate + CO2 (R00341, EC 4.1.1.49). Catalysed by phosphoenolpyruvate carboxykinase (ATP): pckA (JI723_00460).
* (S)-Malate <=> Pyruvate + CO2. (S)-Malate + NADP+ <=> Pyruvate + CO2 + NADPH + H+ (R00216, EC 1.1.1.40). Catalysed by malate dehydrogenase (oxaloacetate-decarboxylating)(NADP+): maeB (JI723_09335).

[Modules complete in this genome]
* CAM (Crassulacean acid metabolism), dark (M00168)
